Non-homologous end-joining - Wolffia australiana
KEGG pathway wau03450
Organism: Wolffia australiana (Eukaryotes > Plants > Monocots > Alismatales)
The steps and any description are KEGG's general ones. This genome's genes are matched to them by orthology.
Only part of this genome's gene assignments is listed here.
Class: Genetic Information Processing > Replication and repair

Nonhomologous end joining (NHEJ) eliminates DNA double-strand breaks (DSBs) by direct ligation. NHEJ involves binding of the KU heterodimer to double-stranded DNA ends, recruitment of DNA-PKcs (MRX complex in yeast), processing of ends, and recruitment of the DNA ligase IV (LIG4)-XRCC4 complex, which brings about ligation. A recent study shows that bacteria accomplish NHEJ using just two proteins (Ku and DNA ligase), whereas eukaryotes require many factors. NHEJ repairs DSBs at all stages of the cell cycle, bringing about the ligation of two DNA DSBs without the need for sequence homology, and so is error-prone.

Genes
  LOC144715763 (144715763): flap endonuclease-1 [K04799; EC 3.1.-.-]
